N-acetylneuraminate degradation in Streptomyces uncialis

Class: Amino-sugar metabolism. Proteins placed by automatic annotation (unreviewed entries).

Sub-pathway: D-fructose 6-phosphate from N-acetylneuraminate
Step 5 of 5: glucosamine-6-phosphate deaminase (EC 3.5.99.6). Genes: nagB (AB852_07530, A0A1Q4VGB2)
  alpha-D-glucosamine 6-phosphate + H2O = beta-D-fructose 6-phosphate + NH4(+) [RHEA:12172]
